Organism: Thermosulfuriphilus ammonigenes. Proteins placed by automatic annotation (unreviewed entries).

Sub-pathway: glycine from L-serine
Step 1 of 1: glycine hydroxymethyltransferase (EC 2.1.2.1). Genes: glyA (G4V39_07915, A0A6G7PWY0)
  (6R)-5,10-methylene-5,6,7,8-tetrahydrofolate + glycine + H2O = (6S)-5,6,7,8-tetrahydrofolate + L-serine [RHEA:15481]

Pathway: glycine biosynthesis (amino-acid biosynthesis) in Thermosulfuriphilus ammonigenes.
